One subsystem of EMBL GEMs Neptuniibacter caesariensis MED92, a genome-scale metabolic model of Neptuniibacter caesariensis MED92: 9 reactions and 3 genes.
The model file names no subsystems; reactions are grouped by the subsystem or pathway that their identifiers have in BiGG, VMH, KEGG or MetaCyc, so a group may be only a fragment of its pathway.

- (R)-2,3-Dihydroxy-3-methylpentanoate → H2O + R 2 Oxo 3 methylpentanoate in the cytosol. Dihydroxy acid dehydratase  2 3 dihydroxy 3 methylpentanoate, no gene assigned.
- H2O + L-Isoleucine + NAD+ ⇌ H+ + NADH + Ammonium + R 2 Oxo 3 methylpentanoate in the cytosol. Isoleucine dehydrogenase (EC 1.4.1.20, 1.4.1.9), encoded by WP_007022314.1.
- L-Glutamate + 3-(Imidazol-4-yl)-2-oxopropyl phosphate → 2-Oxoglutarate + H+ + L-Histidinol phosphate in the cytosol. Histidinol phosphate transaminase (EC 2.6.1.9), encoded by WP_007020907.1.
- H2O + S-Ribosyl-L-homocysteine → L-Homocysteine + D-Ribose in the cytosol. 5 deoxyribos 5 ylhomocysteinase (EC 4.4.1.21), no gene assigned.
- O-Succinyl-L-homoserine + Methanethiol → H+ + L-Methionine + Succinate in the cytosol. O succinylhomoserine lyase  methanethiol (EC 4.2.99.9), no gene assigned.
- Hydrogen peroxide + L-Methionine → H2O + L methionine R oxide in the cytosol. L methionine R oxide  H2O2, encoded by WP_007020433.1.
- Reduced thioredoxin + L methionine R oxide → H2O + L-Methionine + Oxidized thioredoxin in the cytosol. L methionine R oxide reductase  trdrd, encoded by WP_007020433.1.
- Hydrogen peroxide + L-Methionine → H2O + L Methionine S oxide in the cytosol. L methionine S oxide reductase  H2O2, encoded by WP_007020433.1.
- Reduced thioredoxin + L Methionine S oxide → H2O + L-Methionine + Oxidized thioredoxin in the cytosol. L methionine S oxide reductase  trdrd (EC 1.8.4.13, 1.8.4.14), encoded by WP_007020433.1.

Genes: WP_007020907.1, WP_007022314.1, WP_007020433.1

Subsystem: Amino acids and related molecules